Menaquinone biosynthesis in Anser cygnoides

Class: Quinol/quinone metabolism. Proteins placed by automatic annotation (unreviewed entries).

Member: 4-hydroxybenzoate polyprenyltransferase (EC 2.5.1.39). Genes: UBIAD1 (A0A8B9DV83)
  menadiol + (2E,6E,10E)-geranylgeranyl diphosphate = menaquinol-4 + diphosphate [RHEA:74083]
  all-trans-decaprenyl diphosphate + 4-hydroxybenzoate = 4-hydroxy-3-(all-trans-decaprenyl)benzoate + diphosphate [RHEA:44564]
